Regulon: Seita.4G270400 targets
Species: Setaria italica
Database: PlantRegMap
Method: promoter scan with the factor's binding motif, no further support

Genes with the motif in their promoter (575):
Seita.8G204100 Seita.8G048600 Seita.3G010500 Seita.8G066700 Seita.2G355500 Seita.2G142500 Seita.4G240000 Seita.9G345100 Seita.5G205500 Seita.7G115400 Seita.8G093100 Seita.2G159300 Seita.9G057100 Seita.6G155000 Seita.3G186000 Seita.6G092100 Seita.9G425700 Seita.8G043100 Seita.4G131300 Seita.3G035100 Seita.2G137500 Seita.2G071300 Seita.9G105000 Seita.8G120800 Seita.4G111700
Seita.5G125100 Seita.8G131000 Seita.3G186900 Seita.9G135900 Seita.9G344300 Seita.9G162400 Seita.9G564800 Seita.3G092200 Seita.1G092000 Seita.9G455200 Seita.1G378200 Seita.1G002900 Seita.5G245000 Seita.6G111900 Seita.8G087600 Seita.8G203100 Seita.4G009500 Seita.9G168800 Seita.2G036500 Seita.7G208800 Seita.9G031800 Seita.4G139400 Seita.4G257900 Seita.7G014900 Seita.5G121100
Seita.3G189800 Seita.9G160500 Seita.2G078000 Seita.2G227100 Seita.5G134900 Seita.8G089000 Seita.7G304300 Seita.1G355900 Seita.2G058600 Seita.7G030400 Seita.5G199100 Seita.3G074500 Seita.3G168300 Seita.8G211700 Seita.8G089900 Seita.7G188600 Seita.9G423300 Seita.2G308600 Seita.5G171100 Seita.4G289800 Seita.9G014900 Seita.7G116500 Seita.3G252700 Seita.6G130100 Seita.3G407800
Seita.1G180900 Seita.1G235000 Seita.9G480900 Seita.5G007000 Seita.5G334500 Seita.8G043600 Seita.6G032800 Seita.8G153500 Seita.5G401400 Seita.3G040800 Seita.1G121800 Seita.6G085600 Seita.9G576200 Seita.5G289100 Seita.5G326000 Seita.2G243800 Seita.8G064300 Seita.3G047700 Seita.5G316000 Seita.6G133000 Seita.4G206200 Seita.5G019400 Seita.J003400 Seita.1G262600 Seita.J003600
Seita.6G131500 Seita.8G216900 Seita.5G377000 Seita.5G348100 Seita.1G324600 Seita.7G250400 Seita.7G217800 Seita.7G319700 Seita.6G174000 Seita.1G013300 Seita.5G082100 Seita.9G506600 Seita.5G321500 Seita.1G103000 Seita.7G206100 Seita.3G288800 Seita.8G075300 Seita.3G151000 Seita.8G093200 Seita.3G225500 Seita.2G342700 Seita.2G269300 Seita.4G178000 Seita.4G126900 Seita.1G053200
Seita.7G191600 Seita.7G318400 Seita.9G147700 Seita.5G460000 Seita.9G530600 Seita.2G276300 Seita.2G014100 Seita.2G144000 Seita.9G292300 Seita.9G530200 Seita.J000700 Seita.8G167500 Seita.2G125500 Seita.2G293800 Seita.8G021200 Seita.3G074800 Seita.6G067300 Seita.1G112800 Seita.1G285200 Seita.8G228700 Seita.9G504000 Seita.9G006900 Seita.4G198800 Seita.7G302700 Seita.3G001000
Seita.2G282300 Seita.9G264500 Seita.3G289200 Seita.9G016700 Seita.3G338400 Seita.6G125800 Seita.3G187200 Seita.9G236100 Seita.2G181700 Seita.2G392200 Seita.9G170500 Seita.9G493900 Seita.5G399900 Seita.3G057700 Seita.7G162900 Seita.9G515000 Seita.9G462100 Seita.6G128800 Seita.5G353100 Seita.6G216200 Seita.5G216100 Seita.5G430200 Seita.4G241400 Seita.1G144100 Seita.2G428400
Seita.5G460800 Seita.9G359500 Seita.3G250100 Seita.8G138100 Seita.3G069300 Seita.5G186600 Seita.6G152800 Seita.4G237600 Seita.3G246000 Seita.3G208400 Seita.9G294200 Seita.7G277600 Seita.9G112800 Seita.5G434100 Seita.9G023100 Seita.7G064900 Seita.8G180800 Seita.5G134800 Seita.5G085400 Seita.1G085300 Seita.9G444600 Seita.9G573400 Seita.2G213200 Seita.9G530000 Seita.2G082000
Seita.3G305300 Seita.7G019800 Seita.9G530500 Seita.4G119900 Seita.1G003000 Seita.2G374900 Seita.8G012400 Seita.9G235900 Seita.4G118800 Seita.9G014300 Seita.9G394800 Seita.2G373400 Seita.9G318700 Seita.3G007300 Seita.5G363800 Seita.7G221100 Seita.5G019500 Seita.9G155400 Seita.8G161000 Seita.1G201500 Seita.4G116000 Seita.2G261100 Seita.5G072800 Seita.9G092700 Seita.2G033300
Seita.6G247900 Seita.7G194700 Seita.3G186100 Seita.1G179600 Seita.1G111800 Seita.4G011100 Seita.9G570100 Seita.3G308500 Seita.6G156200 Seita.3G187300 Seita.9G181900 Seita.9G292800 Seita.2G166400 Seita.7G172900 Seita.3G283700 Seita.7G124100 Seita.9G508500 Seita.4G013700 Seita.3G375300 Seita.9G478400 Seita.1G017200 Seita.9G329700 Seita.4G020800 Seita.8G025600 Seita.1G077400
Seita.3G308800 Seita.8G156500 Seita.3G144900 Seita.5G377400 Seita.2G139400 Seita.8G023600 Seita.5G181700 Seita.3G192200 Seita.1G219900 Seita.5G187100 Seita.7G137400 Seita.8G215600 Seita.7G263900 Seita.4G163700 Seita.5G334200 Seita.9G525400 Seita.1G008900 Seita.8G045900 Seita.1G283000 Seita.5G001300 Seita.6G250800 Seita.5G373300 Seita.9G069200 Seita.3G393000 Seita.8G245800
Seita.9G339000 Seita.3G031000 Seita.3G104500 Seita.1G210100 Seita.9G030400 Seita.3G407900 Seita.1G348600 Seita.3G134900 Seita.6G121000 Seita.1G001300 Seita.8G208300 Seita.J023100 Seita.8G049000 Seita.6G209500 Seita.6G072600 Seita.8G150400 Seita.6G076900 Seita.3G328300 Seita.9G197300 Seita.3G070100 Seita.6G089500 Seita.9G102300 Seita.5G276700 Seita.8G092400 Seita.4G108400
Seita.3G406900 Seita.1G109500 Seita.5G095000 Seita.1G055600 Seita.7G072200 Seita.3G387600 Seita.5G173800 Seita.9G019500 Seita.8G129400 Seita.8G181600 Seita.2G154800 Seita.7G010900 Seita.8G127900 Seita.3G402400 Seita.9G492700 Seita.1G085100 Seita.9G150200 Seita.5G252300 Seita.2G027700 Seita.1G234700 Seita.3G104400 Seita.3G172800 Seita.4G020000 Seita.3G302900 Seita.9G188600
Seita.1G203100 Seita.6G061400 Seita.9G205700 Seita.1G328800 Seita.4G245900 Seita.9G413900 Seita.9G005900 Seita.3G262100 Seita.7G037800 Seita.9G193200 Seita.8G215500 Seita.5G337600 Seita.2G096300 Seita.3G063300 Seita.2G380200 Seita.6G167400 Seita.1G324100 Seita.6G157100 Seita.7G289800 Seita.8G050500 Seita.5G194400 Seita.J022600 Seita.9G399400 Seita.9G428800 Seita.7G206000
Seita.3G058200 Seita.1G214300 Seita.1G178000 Seita.2G358200 Seita.5G243100 Seita.1G178900 Seita.2G221600 Seita.9G170400 Seita.3G014400 Seita.1G317600 Seita.6G139300 Seita.1G003300 Seita.2G162400 Seita.7G071500 Seita.9G087500 Seita.7G315900 Seita.8G056900 Seita.5G402800 Seita.8G132500 Seita.8G195200 Seita.9G571300 Seita.J004000 Seita.4G268300 Seita.5G207200 Seita.8G023200
Seita.5G167400 Seita.2G323500 Seita.7G069600 Seita.4G183500 Seita.1G162500 Seita.9G014700 Seita.1G165000 Seita.5G467600 Seita.6G078900 Seita.8G138700 Seita.1G330900 Seita.2G268300 Seita.7G113900 Seita.2G414000 Seita.5G245400 Seita.7G018100 Seita.9G388200 Seita.5G000200 Seita.9G248200 Seita.9G492800 Seita.2G310700 Seita.9G487600 Seita.1G019800 Seita.9G335600 Seita.9G440500
Seita.8G131900 Seita.2G093800 Seita.1G262200 Seita.1G014200 Seita.1G368500 Seita.8G046800 Seita.4G034600 Seita.8G089100 Seita.6G074100 Seita.7G119200 Seita.8G180600 Seita.9G444700 Seita.9G213100 Seita.2G441300 Seita.5G385000 Seita.3G085300 Seita.6G078000 Seita.6G114200 Seita.2G375800 Seita.2G160500 Seita.3G302800 Seita.3G116500 Seita.9G064600 Seita.8G093000 Seita.2G159200
Seita.6G057900 Seita.2G271900 Seita.8G120600 Seita.3G347800 Seita.7G212400 Seita.7G073100 Seita.5G165700 Seita.5G130300 Seita.6G130800 Seita.2G176300 Seita.1G217200 Seita.6G222500 Seita.4G217300 Seita.8G042600 Seita.1G009700 Seita.1G242700 Seita.5G374600 Seita.1G151700 Seita.9G300700 Seita.9G116900 Seita.1G156300 Seita.1G034900 Seita.1G228900 Seita.6G164100 Seita.5G414100
Seita.1G268100 Seita.9G221800 Seita.9G545900 Seita.9G346100 Seita.2G038500 Seita.6G021700 Seita.8G141200 Seita.9G111700 Seita.7G283600 Seita.1G039600 Seita.4G169900 Seita.3G002400 Seita.7G252300 Seita.9G450300 Seita.3G235500 Seita.4G079300 Seita.4G130200 Seita.1G264900 Seita.8G176000 Seita.5G258000 Seita.3G370300 Seita.7G276500 Seita.9G233300 Seita.4G014100 Seita.8G178000
Seita.6G129900 Seita.2G329400 Seita.9G246700 Seita.9G054100 Seita.9G195900 Seita.2G428500 Seita.2G423600 Seita.7G041700 Seita.2G428200 Seita.9G041900 Seita.7G332500 Seita.1G165900 Seita.4G131800 Seita.9G430400 Seita.6G191800 Seita.9G153800 Seita.4G195400 Seita.9G022200 Seita.1G073800 Seita.2G278500 Seita.8G051200 Seita.2G184700 Seita.9G002600 Seita.1G351600 Seita.6G184500
Seita.8G234100 Seita.1G175300 Seita.3G389500 Seita.9G269700 Seita.4G061700 Seita.4G254800 Seita.7G252200 Seita.9G520000 Seita.8G119700 Seita.9G404700 Seita.3G259500 Seita.8G009800 Seita.2G051300 Seita.7G308200 Seita.1G213400 Seita.6G033600 Seita.5G424000 Seita.7G241700 Seita.6G085400 Seita.5G042600 Seita.6G122500 Seita.1G362400 Seita.6G247200 Seita.4G104700 Seita.5G298200
Seita.6G066800 Seita.3G014500 Seita.9G218900 Seita.2G330900 Seita.3G317500 Seita.8G099200 Seita.5G462700 Seita.6G248500 Seita.1G257700 Seita.5G362100 Seita.1G337700 Seita.8G033900 Seita.3G382600 Seita.9G505000 Seita.7G304900 Seita.3G067300 Seita.6G163800 Seita.7G223100 Seita.4G081900 Seita.9G392100 Seita.7G179900 Seita.5G441200 Seita.9G271400 Seita.9G391800 Seita.3G277000
Seita.4G254000 Seita.1G362800 Seita.3G290400 Seita.4G275900 Seita.7G049900 Seita.3G150300 Seita.9G266700 Seita.6G075400 Seita.8G004500 Seita.7G124000 Seita.5G254800 Seita.3G169400 Seita.1G085400 Seita.2G442600 Seita.9G274300 Seita.5G198000 Seita.3G147400 Seita.8G166700 Seita.9G386800 Seita.3G309200 Seita.5G005300 Seita.5G441900 Seita.9G535500 Seita.9G092200 Seita.5G297300
